GDP-alpha-D-mannose biosynthesis in Metarhizium robertsii ARSEF 23

Class: Nucleotide-sugar biosynthesis. Proteins placed by automatic annotation (unreviewed entries).

Sub-pathway: alpha-D-mannose 1-phosphate from D-fructose 6-phosphate
Step 1 of 2: mannose-6-phosphate isomerase (EC 5.3.1.8). Genes: MAA_08042 (E9F6Z3)
  D-mannose 6-phosphate = D-fructose 6-phosphate [RHEA:12356]
Step 2 of 2: phosphomannomutase (EC 5.4.2.8). Genes: MAA_05686 (E9F087)
  alpha-D-mannose 1-phosphate = D-mannose 6-phosphate [RHEA:11140]

Sub-pathway: GDP-alpha-D-mannose from alpha-D-mannose 1-phosphate (GTP route)
Step 1 of 1: mannose-1-phosphate guanylyltransferase (EC 2.7.7.13). Genes: MAA_02156 (E9EQL5)
  alpha-D-mannose 1-phosphate + GTP + H(+) = GDP-alpha-D-mannose + diphosphate [RHEA:15229]
